FMN biosynthesis in Aedoeadaptatus nemausensis

Class: Cofactor biosynthesis. Proteins placed by automatic annotation (unreviewed entries).

Sub-pathway: FMN from riboflavin (ATP route)
Step 1 of 1: riboflavin kinase (EC 2.7.1.26); FAD synthase (EC 2.7.7.2). Genes: PEPNEM18_00402 (A0A6V6XZH7)
  riboflavin + ATP = FMN + ADP + H(+) [RHEA:14357]
  FMN + ATP + H(+) = FAD + diphosphate [RHEA:17237]
